One subsystem of AGORA2 Dermacoccus sp Ellin185, a genome-scale metabolic model of Dermacoccus sp Ellin185, version 2.01: 4 reactions and 4 genes.

1. Adenine Phosphoribosyltransferase, EC 2.4.2.7, 2.4.2.8
   Adenine + 5-Phospho-alpha-D-ribose 1-diphosphate → AMP + Diphosphate  (cytosol)
   Genes: HMPREF0321_RS05515
   Rhea 16612; KEGG R00190; MetaNetX MNXR95482

2. Guanine Phosphoribosyltransferase, EC 2.4.2.22, 2.4.2.7, 2.4.2.8
   Guanine + 5-Phospho-alpha-D-ribose 1-diphosphate → GMP + Diphosphate  (cytosol)
   Genes: HMPREF0321_RS02715
   Rhea 25427; KEGG R01229; MetaNetX MNXR100409

3. Hypoxanthine Phosphoribosyltransferase (Hypoxanthine), EC 2.4.2.8
   Hypoxanthine + 5-Phospho-alpha-D-ribose 1-diphosphate → IMP + Diphosphate  (cytosol)
   Genes: HMPREF0321_RS02715
   Rhea 17976; KEGG R01132; MetaNetX MNXR100752

4. uracil phosphoribosyltransferase, EC 2.4.2.9
   5-Phospho-alpha-D-ribose 1-diphosphate + uracil → Diphosphate + UMP  (cytosol)
   Genes: HMPREF0321_RS01850 and (HMPREF0321_RS01850 or HMPREF0321_RS08165)
   KEGG R00966; MetaNetX MNXR105142

Subsystem: Nucleotide salvage pathway